Reactions with no subsystem in unclassified Prevotella (metagenomic species pangenome msp_1106) (part 3 of 3)
Subsystem of Gut microbiome atlas model msp_1106, a genome-scale metabolic model of unclassified Prevotella (metagenomic species pangenome msp_1106). It holds 424 reactions.

290. Glycerophosphodiester phosphodiesterase (Glycerophosphoglycerol) (rxn08669), EC 3.1.4.46
   H2O + Glycerophosphoglycerol -> Glycerol-3-phosphate + Glycerol  (cytosol)

291. Lysophospholipase L1 (2-acylglycerophosphoglycerol, n-C14:0) (periplasm) (rxn08811), EC 3.1.1.5
   H2O + 1-Acyl-sn-glycero-3-phosphoglycerol tetradecanoyl -> H+ + Glycerophosphoglycerol + Myristic acid  (cytosol)

292. Lysophospholipase L1 (2-acylglycerophosphoglycerol, n-C14:1) (periplasm) (rxn08812), EC 3.1.1.5
   H2O + 1-Acyl-sn-glycero-3-phosphoglycerol tetradec-7-enoyl -> H+ + Glycerophosphoglycerol + tetradecenoate  (cytosol)

293. Lysophospholipase L1 (2-acylglycerophosphoglycerol, n-C16:0) (periplasm) (rxn08813), EC 3.1.1.5
   H2O + 1-Acyl-sn-glycero-3-phosphoglycerol hexadecanoyl -> H+ + Palmitate + Glycerophosphoglycerol  (cytosol)

294. Lysophospholipase L1 (2-acylglycerophosphoglycerol, n-C16:1) (periplasm) (rxn08814), EC 3.1.1.5
   H2O + 1-Acyl-sn-glycero-3-phosphoglycerol hexadec-9-enoyl -> H+ + Glycerophosphoglycerol + hexadecenoate  (cytosol)

295. Lysophospholipase L1 (2-acylglycerophosphoglycerol, n-C18:0) (periplasm) (rxn08815), EC 3.1.1.5
   H2O + 1-Acyl-sn-glycero-3-phosphoglycerol octadecanoyl -> H+ + ocdca + Glycerophosphoglycerol  (cytosol)

296. Lysophospholipase L1 (2-acylglycerophosphoglycerol, n-C18:1) (periplasm) (rxn08816), EC 3.1.1.5
   H2O + 1-Acyl-sn-glycero-3-phosphoglycerol octadec-11-enoyl -> H+ + Glycerophosphoglycerol + octadecenoate  (cytosol)

297. Lysophospholipase L2 (2-acylglycerophosphotidate, n-C12:0) (rxn08817), EC 3.1.1.5
   H2O + 2-dodecanoyl-sn-glycerol 3-phosphate -> H+ + Glycerol-3-phosphate + ddca  (cytosol)

298. Lysophospholipase L2 (2-acylglycerophosphotidate, n-C14:0) (rxn08818), EC 3.1.1.5
   H2O + 2-tetradecanoyl-sn-glycerol 3-phosphate -> H+ + Glycerol-3-phosphate + Myristic acid  (cytosol)

299. Lysophospholipase L2 (2-acylglycerophosphotidate, n-C14:1) (rxn08819), EC 3.1.1.5
   H2O + 2-tetradec-7-enoyl-sn-glycerol 3-phosphate -> H+ + Glycerol-3-phosphate + tetradecenoate  (cytosol)

300. Lysophospholipase L2 (2-acylglycerophosphotidate, n-C16:0) (rxn08820), EC 3.1.1.5
   H2O + 2-hexadecanoyl-sn-glycerol 3-phosphate -> H+ + Glycerol-3-phosphate + Palmitate  (cytosol)

301. Lysophospholipase L2 (2-acylglycerophosphotidate, n-C16:1) (rxn08821), EC 3.1.1.5
   H2O + 2-hexadec-9-enoyl-sn-glycerol 3-phosphate -> H+ + Glycerol-3-phosphate + hexadecenoate  (cytosol)

302. Lysophospholipase L2 (2-acylglycerophosphotidate, n-C18:0) (rxn08822), EC 3.1.1.5
   H2O + 2-octadecanoyl-sn-glycerol 3-phosphate -> H+ + Glycerol-3-phosphate + ocdca  (cytosol)

303. Lysophospholipase L2 (2-acylglycerophosphotidate, n-C18:1) (rxn08823), EC 3.1.1.5
   H2O + 2-octadec-11-enoyl-sn-glycerol 3-phosphate -> H+ + Glycerol-3-phosphate + octadecenoate  (cytosol)

304. Lysophospholipase L2 (2-acylglycerophosphoethanolamine, n-C12:0) (rxn08838), EC 3.1.1.5
   H2O + 2-Acyl-sn-glycero-3-phosphoethanolamine dodecanoyl -> H+ + Glycerophosphoethanolamine + ddca  (cytosol)

305. Lysophospholipase L2 (2-acylglycerophosphoethanolamine, n-C14:0) (rxn08839), EC 3.1.1.5
   H2O + 2-Acyl-sn-glycero-3-phosphoethanolamine tetradecanoyl -> H+ + Glycerophosphoethanolamine + Myristic acid  (cytosol)

306. Lysophospholipase L2 (2-acylglycerophosphoethanolamine, n-C14:1) (rxn08840), EC 3.1.1.5
   H2O + 2-Acyl-sn-glycero-3-phosphoethanolamine tetradec-7-enoyl -> H+ + Glycerophosphoethanolamine + tetradecenoate  (cytosol)

307. Lysophospholipase L2 (2-acylglycerophosphoethanolamine, n-C16:0) (rxn08841), EC 3.1.1.5
   H2O + 2-Acyl-sn-glycero-3-phosphoethanolamine (n-C16:0) -> H+ + Palmitate + Glycerophosphoethanolamine  (cytosol)

308. Lysophospholipase L2 (2-acylglycerophosphoethanolamine, n-C16:1) (rxn08842), EC 3.1.1.5
   H2O + 2-Acyl-sn-glycero-3-phosphoethanolamine hexadec-9-enoyl -> H+ + Glycerophosphoethanolamine + hexadecenoate  (cytosol)

309. Lysophospholipase L2 (2-acylglycerophosphoethanolamine, n-C18:0) (rxn08843), EC 3.1.1.5
   H2O + 2-Acyl-sn-glycero-3-phosphoethanolamine (n-C18:0) -> H+ + Glycerophosphoethanolamine + ocdca  (cytosol)

310. Lysophospholipase L2 (2-acylglycerophosphoethanolamine, n-C18:1) (rxn08844), EC 3.1.1.5
   H2O + 2-Acyl-sn-glycero-3-phosphoethanolamine octadec-11-enoyl -> H+ + Glycerophosphoethanolamine + octadecenoate  (cytosol)

311. Lysophospholipase L2 (2-acylglycerophosphoglycerol, n-C12:0) (rxn08845), EC 3.1.1.5
   H2O + 2-Acyl-sn-glycero-3-phosphoglycerol dodecanoyl -> H+ + ddca + Glycerophosphoglycerol  (cytosol)

312. Lysophospholipase L2 (2-acylglycerophosphoglycerol, n-C14:0) (rxn08846), EC 3.1.1.5
   H2O + 2-Acyl-sn-glycero-3-phosphoglycerol tetradecanoyl -> H+ + Glycerophosphoglycerol + Myristic acid  (cytosol)

313. Lysophospholipase L2 (2-acylglycerophosphoglycerol, n-C14:1) (rxn08847), EC 3.1.1.5
   H2O + 2-Acyl-sn-glycero-3-phosphoglycerol tetradec-7-enoyl -> H+ + Glycerophosphoglycerol + tetradecenoate  (cytosol)

314. Lysophospholipase L2 (2-acylglycerophosphoglycerol, n-C16:0) (rxn08848), EC 3.1.1.5
   H2O + 2-Acyl-sn-glycero-3-phosphoglycerol hexadecanoyl -> H+ + Palmitate + Glycerophosphoglycerol  (cytosol)

315. Lysophospholipase L2 (2-acylglycerophosphoglycerol, n-C16:1) (rxn08849), EC 3.1.1.5
   H2O + 2-Acyl-sn-glycero-3-phosphoglycerol hexadec-9-enoyl -> H+ + Glycerophosphoglycerol + hexadecenoate  (cytosol)

316. Lysophospholipase L2 (2-acylglycerophosphoglycerol, n-C18:0) (rxn08850), EC 3.1.1.5
   H2O + 2-Acyl-sn-glycero-3-phosphoglycerol octadecanoyl -> H+ + ocdca + Glycerophosphoglycerol  (cytosol)

317. Lysophospholipase L2 (2-acylglycerophosphoglycerol, n-C18:1) (rxn08851), EC 3.1.1.5
   H2O + 2-Acyl-sn-glycero-3-phosphoglycerol octadec-11-enoyl -> H+ + Glycerophosphoglycerol + octadecenoate  (cytosol)

318. Lysyl-tRNA synthetase (rxn08857), EC 6.1.1.6
   ATP + L-Lysine + H+ + tRNA(Lys) -> PPi + AMP + L-Lysine-tRNA (Lys)  (cytosol)

319. murein L,D-carboxypeptidase (murein5px4p) (periplasm) (rxn08926), EC 3.4.17.13
   H2O + two disacharide linked murein units, pentapeptide crosslinked tetrapeptide (A2pm->D-ala) (middle of chain) <-> Ala-Ala + two disacharide linked murein units, tripeptide crosslinked tetrapeptide (A2pm->D-ala) (middle of chain)  (cytosol)

320. murein L,D-carboxypeptidase (murein5p5p) (periplasm) (rxn08928), EC 3.4.17.13
   H2O + two linked disacharide pentapeptide murein units (uncrosslinked, middle of chain) <-> Ala-Ala + two linked disacharide pentapeptide and tripeptide murein units (uncrosslinked, middle of chain)  (cytosol)

321. murein L,D-carboxypeptidase (murein5px3p) (periplasm) (rxn08930), EC 3.4.17.13
   H2O + two disacharide linked murein units, pentapeptide corsslinked tripeptide (A2pm->A2pm) (middle of chain) <-> Ala-Ala + two disacharide linked murein units, tripeptide crosslinked tripeptide (A2pm->A2pm) (middle of chain)  (cytosol)

322. 5'-nucleotidase (dIMP) (rxn09010), EC 3.1.3.5
   H2O + dIMP -> Phosphate + H+ + Deoxyinosine  (cytosol)

323. Nucleoside triphosphate tripolyhydrolase (rxn09016), EC 3.1.5.1
   H2O + GTP -> H+ + Guanosine + Triphosphate  (cytosol)

324. phosphatidylglycerol phosphate phosphatase (n-C14:0) (rxn09101), EC 3.1.3.27
   H2O + Phosphatidylglycerophosphate didodecanoyl -> Phosphate + H+ + Phosphatidylglycerol didodecanoyl  (cytosol)

325. phosphatidylglycerol phosphate phosphatase (n-C14:0) (rxn09102), EC 3.1.3.27
   H2O + Phosphatidylglycerophosphate ditetradecanoyl -> Phosphate + H+ + Phosphatidylglycerol ditetradecanoyl  (cytosol)

326. phosphatidylglycerol phosphate phosphatase (n-C14:1) (rxn09103), EC 3.1.3.27
   H2O + Phosphatidylglycerophosphate ditetradec-7-enoyl -> Phosphate + H+ + Phosphatidylglycerol ditetradec-7-enoyl  (cytosol)

327. phosphatidylglycerol phosphate phosphatase (n-C16:0) (rxn09104), EC 3.1.3.27
   H2O + Phosphatidylglycerophosphate dihexadecanoyl -> Phosphate + H+ + Phosphatidylglycerol dihexadecanoyl  (cytosol)

328. phosphatidylglycerol phosphate phosphatase (n-C16:1) (rxn09105), EC 3.1.3.27
   H2O + Phosphatidylglycerophosphate dihexadec-9-enoyl -> Phosphate + H+ + Phosphatidylglycerol dihexadec-9-enoyl  (cytosol)

329. cyclopropane fatty acid synthase (Phosphatidylglycerol, n-C16:0) (rxn08207), EC 2.1.1.79
   2 S-Adenosyl-L-methionine + Phosphatidylglycerol dihexadec-9-enoyl -> 2 S-Adenosyl-homocysteine + 2 H+ + cyclopropane phosphatidylglycerol dihexadec-9,10-cyclo-anoyl  (cytosol)

330. phosphatidylglycerol phosphate phosphatase (n-C18:0) (rxn09106), EC 3.1.3.27
   H2O + Phosphatidylglycerophosphate dioctadecanoyl -> Phosphate + H+ + Phosphatidylglycerol dioctadecanoyl  (cytosol)

331. phosphatidylglycerol phosphate phosphatase (n-C18:1) (rxn09107), EC 3.1.3.27
   H2O + Phosphatidylglycerophosphate dioctadec-11-enoyl -> Phosphate + H+ + Phosphatidylglycerol dioctadec-11-enoyl  (cytosol)

332. cyclopropane fatty acid synthase (Phosphatidylglycerol, n-C18:0) (rxn08209), EC 2.1.1.79
   2 S-Adenosyl-L-methionine + Phosphatidylglycerol dioctadec-11-enoyl -> 2 S-Adenosyl-homocysteine + 2 H+ + cyclopropane phosphatidylglycerol dioctadec-11,12-cyclo-anoyl  (cytosol)

333. UDP-N-acetyl-D-galactosamine pyrophosphohydrolase (periplasm) (rxn09340), EC 3.6.1.45
   H2O + UDP-N-acetyl-D-galactosamine -> UMP + N-Acetyl-D-galactosamine 1-phosphate  (cytosol)

334. N-acetyl-D-galactosamine 1-phosphatase (periplasm) (rxn08035), EC 3.1.3.10
   H2O + N-Acetyl-D-galactosamine 1-phosphate -> Phosphate + H+ + N-Acetyl-D-chondrosamine  (cytosol)

335. UDP-N-acetyl-D-glucosamine pyrophosphohydrolase (periplasm) (rxn09341), EC 3.6.1.45
   H2O + UDP-N-acetylglucosamine -> UMP + N-Acetyl-D-glucosamine1-phosphate  (cytosol)

336. N-acetyl-D-glucosamine 1-phosphatase (periplasm) (rxn08038), EC 3.1.3.10
   H2O + N-Acetyl-D-glucosamine1-phosphate -> Phosphate + H+ + N-Acetyl-D-glucosamine  (cytosol)

337. ATP:N-acetyl-D-glucosamine 1-phosphotransferase (rxn13990), EC 2.7.1.162
   ATP + N-Acetyl-D-glucosamine <-> ADP + N-Acetyl-D-glucosamine1-phosphate  (cytosol)

338. UDPgalactose pyrophosphohydrolase (rxn09348), EC 3.6.1.45
   H2O + UDP-galactose -> UMP + D-Galactose 1-phosphate  (cytosol)

339. D-galactose 1-phosphatase (rxn08571), EC 3.1.3.10
   H2O + D-Galactose 1-phosphate -> Phosphate + H+ + Galactose  (cytosol)

340. UDP-D-glucuronate pyrophosphohydrolase (periplasm) (rxn09355), EC 3.6.1.45
   H2O + UDPglucuronate -> UMP + D-Glucuronate 1-phosphate  (cytosol)

341. 1,4-alpha-glucan branching enzyme (rxn09399), EC 2.4.1.18
   Amylose <-> Glycogen  (cytosol)

342. cpd00155 phosphorylase (rxn05740), EC 2.4.1.1
   Phosphate + H+ + Glycogen <-> Glucose-1-phosphate + glycogen(n-1)  (cytosol)

343. glycogen phosphorylase (rxn10363), EC 2.4.1.1
   Phosphate + H+ + branching glycogen <-> Glucose-1-phosphate + glycogen(n-1)branch  (cytosol)

344. glycogen synthase (ADPGlc) (rxn08615), EC 2.4.1.21
   ADPglucose + glycogen(n-1) <-> ADP + Glycogen  (cytosol)

345. 1,4-alpha-glucan branching enzyme (glycogen -> bglycogen) (rxn08605), EC 2.4.1.18
   Glycogen <-> branching glycogen  (cytosol)

346. glycogen synthase (UDPGlc) (rxn09398), EC 2.4.1.11
   UDP-glucose + glycogen(n-1) <-> UDP + Glycogen  (cytosol)

347. glutamate-5-semialdehyde dehydrogenase (rxn09412), EC 1.2.1.41
   NADH + L-Glutamyl 5-phosphate <-> NAD + Phosphate + L-Glutamate5-semialdehyde  (cytosol)

348. fatty-acid--CoA ligase (n-C26:0), peroxisomal (rxn09445), EC 6.2.1.3
   ATP + CoA + H+ + hexacosanoate -> PPi + AMP + Hexacosanoyl-CoA  (cytosol)

349. fatty-acid--CoA ligase (n-C24:0), peroxisomal (rxn09446), EC 6.2.1.3
   ATP + CoA + H+ + tetracosanoate -> PPi + AMP + Lignoceroyl-CoA  (cytosol)

350. fatty-acyl-ACP hydrolase (rxn09454), EC 3.1.2.14
   H2O + Octadecynoyl-ACP -> H+ + ACP + octadecynoate  (cytosol)

351. fatty-acid--CoA ligase (octadecynoate) (rxn09447), EC 6.2.1.3
   ATP + CoA + H+ + octadecynoate -> PPi + AMP + Octadecynoyl-CoA  (cytosol)

352. 4-amino-5-hydroxymethyl-2-methylpyrimidine synthetase (rxn09633)
   AIR -> Phosphate + Glycolaldehyde + Toxopyrimidine  (cytosol)

353. cytosine 5-methyltransferase (rxn09888), EC 2.1.1.37
   S-Adenosyl-L-methionine + Cytosine -> S-Adenosyl-homocysteine + H+ + 5-Methylcytosine  (cytosol)

354. dihydroxy-acid dehydratase (2,3-dihydroxy-3-methylpentanoate) (rxn09889), EC 4.2.1.9
   2,3-Dihydroxy-3-methylvalerate -> H2O + (R)-2-Oxo-3-methylpentanoate  (cytosol)

355. alpha-amylase (rxn09952), EC 3.2.1.1
   Starch <-> Dextrin  (cytosol)

356. alpha-N-arabinofuranosidase (rxn09988), EC 3.2.1.55
   2 H2O + Arabinan <-> 3 L-Arabinose  (cytosol)

357. xylan 1,4-beta-xylosidase (rxn09995), EC 3.2.1.37
   H2O + 1,4-beta-D-Xylan <-> Xylose  (cytosol)

358. fatty-acid--CoA ligase (Iso-C16:1) (rxn10019), EC 6.2.1.3
   ATP + CoA + Fatty acid (Iso-C16:1) -> PPi + AMP + Iso-C16:1 CoA  (cytosol)

359. fatty-acid--CoA ligase (anteiso-C17:1) (rxn10020), EC 6.2.1.3
   ATP + CoA + Fatty acid (Anteiso-C17:1) -> PPi + AMP + Anteiso-C17:1 CoA  (cytosol)

360. fatty-acid--CoA ligase (Iso-C17:1) (rxn10021), EC 6.2.1.3
   ATP + CoA + Fatty acid (Iso-C17:1) -> PPi + AMP + Iso-C17:1 CoA  (cytosol)

361. dCMP deaminase (CMP) (rxn10054), EC 3.5.4.12
   H2O + CMP + H+ -> NH3 + UMP  (cytosol)

362. NAD kinase (GTP) (rxn10056), EC 2.7.1.23
   NAD + GTP -> NADP + GDP  (cytosol)

363. NAD kinase (dGTP) (rxn10058), EC 2.7.1.23
   NAD + dGTP -> NADP + dGDP  (cytosol)

364. NAD kinase (dTTP) (rxn10060), EC 2.7.1.23
   NAD + TTP -> NADP + dTDP  (cytosol)

365. cob(I)alamin adenosyltransferase (rxn10091), EC 2.5.1.17
   H2O + ATP + Cbl <-> Phosphate + PPi + Calomide  (cytosol)

366. Phosphatidylglycerol phosphate phosphatase (Ecoli) (rxn10107), EC 3.1.3.27
   H2O + Phosphatidylglycerophosphate -> Phosphate + H+ + Phospatidylglycerol (Ecoli)  (cytosol)

367. CDP-glycerol:poly(glycerophosphate) glycerophosphotransferase (rxn10192), EC 2.7.8.12
   45 CDPglycerol + N-Acetyl-beta-D-mannosaminyl-1,4-N-acetyl-D- glucosaminyldiphosphoundecaprenol -> 45 CMP + Prenol-45n teichoic acid  (cytosol)

368. Poly(glycerol-phosphate) alpha-glucosyltransferase (rxn10193), EC 2.4.1.52
   45 UDP-glucose + Prenol-45n teichoic acid -> 45 UDP + Prenol-45n teichoic acid-glucose substituted  (cytosol)

369. palmitoyl-1-acylglycerol-3-phosphate O-acyltransferase (rxn10211), EC 2.3.1.51
   Palmitoyl-CoA + 1-hexadecanoyl-sn-glycerol 3-phosphate -> CoA + 1,2-dihexadecanoyl-sn-glycerol 3-phosphate  (cytosol)

370. myristoyl-1-acylglycerol-3-phosphate O-acyltransferase (rxn10212), EC 2.3.1.51
   Myristoyl-CoA + 1-tetradecanoyl-sn-glycerol 3-phosphate -> CoA + 1,2-ditetradecanoyl-sn-glycerol 3-phosphate  (cytosol)

371. isoheptadecanoyl-phosphatidylserine decarboxylase (rxn10232), EC 4.1.1.65
   CO2 + Diisoheptadecanoylphosphatidylethanolamine -> 2 H+ + Diisoheptadecanoylphosphatidylserine  (cytosol)

372. anteisoheptadecanoyl-phosphatidylserine decarboxylase (rxn10233), EC 4.1.1.65
   CO2 + Dianteisoheptadecanoylphosphatidylethanolamine -> 2 H+ + Dianteisoheptadecanoylphosphatidylserine  (cytosol)

373. isotetradecanoyl-phosphatidylserine decarboxylase (rxn10234), EC 4.1.1.65
   CO2 + Diisotetradecanoylphosphatidylethanolamine -> 2 H+ + Diisotetradecanoylphosphatidylserine  (cytosol)

374. isopentadecanoyl-phosphatidylserine decarboxylase (rxn10235), EC 4.1.1.65
   CO2 + Diisopentadecanoylphosphatidylethanolamine -> 2 H+ + Diisopentadecanoylphosphatidylserine  (cytosol)

375. anteisopentadecanoyl-phosphatidylserine decarboxylase (rxn10236), EC 4.1.1.65
   CO2 + Dianteisopentadecanoylphosphatidylethanolamine -> 2 H+ + Dianteisopentadecanoylphosphatidylserine  (cytosol)

376. isohexadecanoyl-phosphatidylserine decarboxylase (rxn10237), EC 4.1.1.65
   CO2 + Diisohexadecanoylphosphatidylethanolamine -> 2 H+ + Diisohexadecanoylphosphatidylserine  (cytosol)

377. isoheptadecanoyl-Diacylglycerol kinase (rxn10253), EC 2.7.1.107
   ATP + 1,2-Diisoheptadecanoyl-sn-glycerol -> ADP + 1,2-diisoheptadecanoyl-sn-glycerol 3-phosphate  (cytosol)

378. anteisoheptadecanoyl-Diacylglycerol kinase (rxn10254), EC 2.7.1.107
   ATP + 1,2-Dianteisoheptadecanoyl-sn-glycerol -> ADP + 1,2-dianteisoheptadecanoyl-sn-glycerol 3-phosphate  (cytosol)

379. isotetradecanoyl-Diacylglycerol kinase (rxn10255), EC 2.7.1.107
   ATP + 1,2-Diisotetradecanoyl-sn-glycerol -> ADP + 1,2-diisotetradecanoyl-sn-glycerol 3-phosphate  (cytosol)

380. isopentadecanoyl-Diacylglycerol kinase (rxn10256), EC 2.7.1.107
   ATP + 1,2-Diisopentadecanoyl-sn-glycerol -> ADP + 1,2-diisopentadecanoyl-sn-glycerol 3-phosphate  (cytosol)

381. anteisopentadecanoyl-Diacylglycerol kinase (rxn10257), EC 2.7.1.107
   ATP + 1,2-Dianteisopentadecanoyl-sn-glycerol -> ADP + 1,2-dianteisopentadecanoyl-sn-glycerol 3-phosphate  (cytosol)

382. isohexadecanoyl-Diacylglycerol kinase (rxn10258), EC 2.7.1.107
   ATP + 1,2-Diisohexadecanoyl-sn-glycerol -> ADP + 1,2-diisohexadecanoyl-sn-glycerol 3-phosphate  (cytosol)

383. isoheptadecanoyl-Phosphatidylglycerophosphate phosphohydrolase (rxn10265), EC 3.1.3.27
   H2O + Diisoheptadecanoylphosphatidylglycerophosphate -> Phosphate + H+ + Diisoheptadecanoylphosphatidylglycerol  (cytosol)

384. anteisoheptadecanoyl-Phosphatidylglycerophosphate phosphohydrolase (rxn10266), EC 3.1.3.27
   H2O + Dianteisoheptadecanoylphosphatidylglycerophosphate -> Phosphate + H+ + Dianteisoheptadecanoylphosphatidylglycerol  (cytosol)

385. isotetradecanoyl-Phosphatidylglycerophosphate phosphohydrolase (rxn10267), EC 3.1.3.27
   H2O + Diisotetradecanoylphosphatidylglycerophosphate -> Phosphate + H+ + Diisotetradecanoylphosphatidylglycerol  (cytosol)

386. isopentadecanoyl-Phosphatidylglycerophosphate phosphohydrolase (rxn10268), EC 3.1.3.27
   H2O + Diisopentadecanoylphosphatidylglycerophosphate -> Phosphate + H+ + Diisopentadecanoylphosphatidylglycerol  (cytosol)

387. anteisopentadecanoyl-Phosphatidylglycerophosphate phosphohydrolase (rxn10269), EC 3.1.3.27
   H2O + Dianteisopentadecanoylphosphatidylglycerophosphate -> Phosphate + H+ + Dianteisopentadecanoylphosphatidylglycerol  (cytosol)

388. isohexadecanoyl-Phosphatidylglycerophosphate phosphohydrolase (rxn10270), EC 3.1.3.27
   H2O + Diisohexadecanoylphosphatidylglycerophosphate -> Phosphate + H+ + Diisohexadecanoylphosphatidylglycerol  (cytosol)

389. palmitoyl-lipoteichoic acid synthesis (n=24), linked, unsubstituted (rxn10289), EC 2.7.8.12
   24 CDPglycerol + Diglucosyl-1,2 dipalmitoylglycerol -> 24 CMP + Palmitoyllipoteichoic acid (n=24), linked, unsubstituted  (cytosol)

390. palmitoyl-lipoteichoic acid synthesis (n=24), linked, glucose substituted (rxn10298), EC 2.4.1.52
   24 UDP-glucose + Palmitoyllipoteichoic acid (n=24), linked, unsubstituted -> 24 UDP + Palmitoyllipoteichoic acid (n=24), linked, glucose substituted  (cytosol)

391. myristoyl-lipoteichoic acid synthesis (n=24), linked, unsubstituted (rxn10290), EC 2.7.8.12
   24 CDPglycerol + Diglucosyl-1,2 dimyristoylglycerol -> 24 CMP + Myristoyllipoteichoic acid (n=24), linked, unsubstituted  (cytosol)

392. myristoyl-lipoteichoic acid synthesis (n=24), linked, glucose substituted (rxn10299), EC 2.4.1.52
   24 UDP-glucose + Myristoyllipoteichoic acid (n=24), linked, unsubstituted -> 24 UDP + Myristoyllipoteichoic acid (n=24), linked, glucose substituted  (cytosol)

393. stearoyl-lipoteichoic acid synthesis (n=24), linked, unsubstituted (rxn10291), EC 2.7.8.12
   24 CDPglycerol + Diglucosyl-1,2 distearoylglycerol -> 24 CMP + Stearoyllipoteichoic acid (n=24), linked, unsubstituted  (cytosol)

394. stearoyl-lipoteichoic acid synthesis (n=24), linked, glucose substituted (rxn10300), EC 2.4.1.52
   24 UDP-glucose + Stearoyllipoteichoic acid (n=24), linked, unsubstituted -> 24 UDP + Stearoyllipoteichoic acid (n=24), linked, glucose substituted  (cytosol)

395. isoheptadecanoyl-lipoteichoic acid synthesis (n=24), linked, unsubstituted (rxn10292), EC 2.7.8.12
   24 CDPglycerol + Diglucosyl-1,2 diisoheptadecanoylglycerol -> 24 CMP + Isoheptadecanoyllipoteichoic acid (n=24), linked, unsubstituted  (cytosol)

396. isoheptadecanoyl-lipoteichoic acid synthesis (n=24), linked, glucose substituted (rxn10301), EC 2.4.1.52
   24 UDP-glucose + Isoheptadecanoyllipoteichoic acid (n=24), linked, unsubstituted -> 24 UDP + Isoheptadecanoyllipoteichoic acid (n=24), linked, glucose substituted  (cytosol)

397. anteisoheptadecanoyl-lipoteichoic acid synthesis (n=24), linked, unsubstituted (rxn10293), EC 2.7.8.12
   24 CDPglycerol + Diglucosyl-1,2 dianteisoheptadecanoylglycerol -> 24 CMP + Anteisoheptadecanoyllipoteichoic acid (n=24), linked, unsubstituted  (cytosol)

398. anteisoheptadecanoyl-lipoteichoic acid synthesis (n=24), linked, glucose substituted (rxn10302), EC 2.4.1.52
   24 UDP-glucose + Anteisoheptadecanoyllipoteichoic acid (n=24), linked, unsubstituted -> 24 UDP + Anteisoheptadecanoyllipoteichoic acid (n=24), linked, glucose substituted  (cytosol)

399. isotetradecanoyl-lipoteichoic acid synthesis (n=24), linked, unsubstituted (rxn10294), EC 2.7.8.12
   24 CDPglycerol + Diglucosyl-1,2 diisotetradecanoylglycerol -> 24 CMP + Isotetradecanoyllipoteichoic acid (n=24), linked, unsubstituted  (cytosol)

400. isotetradecanoyl-lipoteichoic acid synthesis (n=24), linked, glucose substituted (rxn10303), EC 2.4.1.52
   24 UDP-glucose + Isotetradecanoyllipoteichoic acid (n=24), linked, unsubstituted -> 24 UDP + Isotetradecanoyllipoteichoic acid (n=24), linked, glucose substituted  (cytosol)

401. isopentadecanoyl-lipoteichoic acid synthesis (n=24), linked, unsubstituted (rxn10295), EC 2.7.8.12
   24 CDPglycerol + Diglucosyl-1,2 diisopentadecanoylglycerol -> 24 CMP + Isopentadecanoyllipoteichoic acid (n=24), linked, unsubstituted  (cytosol)

402. isopentadecanoyl-lipoteichoic acid synthesis (n=24), linked, glucose substituted (rxn10304), EC 2.4.1.52
   24 UDP-glucose + Isopentadecanoyllipoteichoic acid (n=24), linked, unsubstituted -> 24 UDP + Isopentadecanoyllipoteichoic acid (n=24), linked, glucose substituted  (cytosol)

403. anteisopentadecanoyl-lipoteichoic acid synthesis (n=24), linked, unsubstituted (rxn10296), EC 2.7.8.12
   24 CDPglycerol + Diglucosyl-1,2 dianteisopentadecanoylglycerol -> 24 CMP + Anteisopentadecanoyllipoteichoic acid (n=24), linked, unsubstituted  (cytosol)

404. anteisopentadecanoyl-lipoteichoic acid synthesis (n=24), linked, glucose substituted (rxn10305), EC 2.4.1.52
   24 UDP-glucose + Anteisopentadecanoyllipoteichoic acid (n=24), linked, unsubstituted -> 24 UDP + Anteisopentadecanoyllipoteichoic acid (n=24), linked, glucose substituted  (cytosol)

405. isohexadecanoyl-lipoteichoic acid synthesis (n=24), linked, unsubstituted (rxn10297), EC 2.7.8.12
   24 CDPglycerol + Diglucosyl-1,2 diisohexadecanoylglycerol -> 24 CMP + Isohexadecanoyllipoteichoic acid (n=24), linked, unsubstituted  (cytosol)

406. isohexadecanoyl-lipoteichoic acid synthesis (n=24), linked, glucose substituted (rxn10306), EC 2.4.1.52
   24 UDP-glucose + Isohexadecanoyllipoteichoic acid (n=24), linked, unsubstituted -> 24 UDP + Isohexadecanoyllipoteichoic acid (n=24), linked, glucose substituted  (cytosol)

407. fatty-acid--CoA ligase (Iso-C14:0) (rxn10404), EC 6.2.1.3
   ATP + CoA + H+ + fa1 -> PPi + AMP + Iso-C14:0 CoA  (cytosol)

408. fatty-acid--CoA ligase (anteiso-C15:0) (rxn10405), EC 6.2.1.3
   ATP + CoA + H+ + fa4 -> PPi + AMP + Anteiso-C15:0 CoA  (cytosol)

409. fatty-acid--CoA ligase (Iso-C15:0) (rxn10406), EC 6.2.1.3
   ATP + CoA + H+ + fa3 -> PPi + AMP + Iso-C15:0 CoA  (cytosol)

410. fatty-acid--CoA ligase (Iso-C16:0) (rxn10407), EC 6.2.1.3
   ATP + CoA + H+ + fa6 -> PPi + AMP + Iso-C16:0 CoA  (cytosol)

411. fatty-acid--CoA ligase (anteiso-C17:0) (rxn10408), EC 6.2.1.3
   ATP + CoA + H+ + fa12 -> PPi + AMP + Anteiso-C17:0 CoA  (cytosol)

412. fatty-acid--CoA ligase (Iso-C17:0) (rxn10409), EC 6.2.1.3
   ATP + CoA + H+ + fa11 -> PPi + AMP + Iso-C17:0 CoA  (cytosol)

413. S-Adenosyl-L-methionine:tRNA (guanine-N1-)-methyltransferase (rxn11548), EC 2.1.1.31
   S-Adenosyl-L-methionine + tRNA guanine -> S-Adenosyl-homocysteine + H+ + tRNA containing N1-methylguanine  (cytosol)

414. S-Adenosyl-L-methionine:tRNA (guanine-N7-)-methyltransferase (rxn11550), EC 2.1.1.33
   S-Adenosyl-L-methionine + tRNA guanine -> S-Adenosyl-homocysteine + tRNA containing N7-methylguanine  (cytosol)

415. rxn11599, EC 3.5.2.6
   H2O + Penicillin G -> H+ + Benzylpenicilloic acid  (cytosol)

416. 4-(phosphonooxy)threonine:NAD oxidoreductase (rxn11663), EC 1.1.1.262
   NAD + 4-(Phosphonooxy)-threonine <-> NADH + CO2 + 3-Amino-2-oxopropyl phosphate  (cytosol)

417. ferrochelatase (rxn12218)
   Fe2+ + Protoporphyrin <-> Heme + 2 H+  (cytosol)

418. adenine phosphoribosyltransferase (rxn12778), EC 2.4.2.7
   PPi + AICAR <-> PRPP + C04051  (cytosol)

419. 3-Hydroxybutyryl-CoA-hydratase (rxn13420)
   H2O + Crotonyl-CoA <-> 3-Hydroxybutyryl-CoA  (cytosol)

420. 3-Hydroxybutyryl-CoA-reductase (rxn13421)
   NAD + 3-Hydroxybutyryl-CoA <-> NADH + H+ + Acetoacetyl-CoA  (cytosol)

421. proline oxidase (rxn13741), EC 1.5.1.2
   L-Proline + Ubiquinone-8 -> H+ + 1-Pyrroline-5-carboxylate + Ubiquinol-8  (cytosol)

422. Spermidine dehydrogenase (rxn13906)
   4-Aminobutanal + 1,3-Propanediamine + FADH2 -> H2O + FAD + Spermidine  (cytosol)

423. Peptidoglycan subunit synthesis (rxn13936)
   2 Undecaprenyl-diphospho-N-acetylmuramoyl--N-acetylglucosamine-L-ala-D-glu-meso-2-6-diaminopimeloyl-D-ala-D-ala -> 2 H+ + 2 Bactoprenyl diphosphate + two linked disacharide pentapeptide murein units (uncrosslinked, middle of chain)  (cytosol)

424. [enzyme]-S-sulfanylcysteine:tRNA-uridine sulfurtransferase(ATP-hydrolysing) (rxn14132), EC 2.8.1.4
   ATP + tRNA uridine + C15812 <-> PPi + AMP + C15811 + tRNA containing s2U  (cytosol)